IMP biosynthesis via de novo pathway in Aminicella lysinilytica

Class: Purine metabolism. Proteins placed by automatic annotation (unreviewed entries).

Sub-pathway: N(1)-(5-phospho-D-ribosyl)glycinamide from 5-phospho-alpha-D-ribose 1-diphosphate
Step 1 of 2: amidophosphoribosyltransferase (EC 2.4.2.14). Genes: purF (EV211_10613, A0A4R6Q7J7)
  5-phospho-beta-D-ribosylamine + L-glutamate + diphosphate = 5-phospho-alpha-D-ribose 1-diphosphate + L-glutamine + H2O [RHEA:14905]
Step 2 of 2: phosphoribosylamine--glycine ligase (EC 6.3.4.13). Genes: purD (EV211_10618, A0A4R6QB56)
  5-phospho-beta-D-ribosylamine + glycine + ATP = N(1)-(5-phospho-beta-D-ribosyl)glycinamide + ADP + phosphate + H(+) [RHEA:17453]

Sub-pathway: N(2)-formyl-N(1)-(5-phospho-D-ribosyl)glycinamide from N(1)-(5-phospho-D-ribosyl)glycinamide (10-formyl THF route)
Step 1 of 1: phosphoribosylglycinamide formyltransferase 1 (EC 2.1.2.2). Genes: purN (EV211_10615, A0A4R6Q9G7)
  N(1)-(5-phospho-beta-D-ribosyl)glycinamide + (6R)-10-formyltetrahydrofolate = N(2)-formyl-N(1)-(5-phospho-beta-D-ribosyl)glycinamide + (6S)-5,6,7,8-tetrahydrofolate + H(+) [RHEA:15053]

Sub-pathway: 5-amino-1-(5-phospho-D-ribosyl)imidazole from N(2)-formyl-N(1)-(5-phospho-D-ribosyl)glycinamide
Step 2 of 2: phosphoribosylformylglycinamidine cyclo-ligase (EC 6.3.3.1). Genes: purM (EV211_10614, A0A4R6Q8P2)
  2-formamido-N(1)-(5-O-phospho-beta-D-ribosyl)acetamidine + ATP = 5-amino-1-(5-phospho-beta-D-ribosyl)imidazole + ADP + phosphate + H(+) [RHEA:23032]

Sub-pathway: 5-amino-1-(5-phospho-D-ribosyl)imidazole-4-carboxylate from 5-amino-1-(5-phospho-D-ribosyl)imidazole (N5-CAIR route)
Step 2 of 2: 5-(carboxyamino)imidazole ribonucleotide mutase (EC 5.4.99.18). Genes: purE (EV211_10612, A0A4R6Q9V1)
  5-carboxyamino-1-(5-phospho-D-ribosyl)imidazole + H(+) = 5-amino-1-(5-phospho-D-ribosyl)imidazole-4-carboxylate [RHEA:13193]

Sub-pathway: 5-amino-1-(5-phospho-D-ribosyl)imidazole-4-carboxamide from 5-amino-1-(5-phospho-D-ribosyl)imidazole-4-carboxylate
Step 1 of 2: phosphoribosylaminoimidazolesuccinocarboxamide synthase (EC 6.3.2.6). Genes: purC (EV211_1166, A0A4R6Q4D9)
  5-amino-1-(5-phospho-D-ribosyl)imidazole-4-carboxylate + L-aspartate + ATP = (2S)-2-[5-amino-1-(5-phospho-beta-D-ribosyl)imidazole-4-carboxamido]succinate + ADP + phosphate + 2 H(+) [RHEA:22628]
Step 2 of 2: adenylosuccinate lyase (EC 4.3.2.2). Genes: EV211_12920 (A0A4R6PY07)
  (2S)-2-[5-amino-1-(5-phospho-beta-D-ribosyl)imidazole-4-carboxamido]succinate = 5-amino-1-(5-phospho-beta-D-ribosyl)imidazole-4-carboxamide + fumarate [RHEA:23920]
  N(6)-(1,2-dicarboxyethyl)-AMP = fumarate + AMP [RHEA:16853]
